One subsystem of phaeogem Schizocladia ischiensis, a genome-scale metabolic model of Schizocladia ischiensis: 5 reactions and 20 genes.

1. inositol-1,4,5-trisphosphate 3-kinase
   D-myo-inositol (1,4,5)-trisphosphate + ATP → H+ + D-myo-inositol (1,3,4,5)-tetrakisphosphate + ADP  (cytosol)
   Genes: (S_ischiensis_contig15_3504_1) or (S_ischiensis_contig15_3502_1) or (S_ischiensis_contig15_3504_1 and S_ischiensis_contig15_3503_1 and S_ischiensis_contig15_3502_1) or (S_ischiensis_contig15_3505_1)

2. inositol-1,3,4,5-tetrakisphosphate 5-phosphatase
   D-myo-inositol (1,3,4,5)-tetrakisphosphate + H2O → D-myo-inositol (1,3,4)-trisphosphate + phosphate  (cytosol)
   Genes: (S_ischiensis_contig35_10909_1) or (S_ischiensis_contig3_9134_1) or (S_ischiensis_contig7_18019_1) or (S_ischiensis_contig59_16024_1 and S_ischiensis_contig59_16023_1) or (S_ischiensis_contig59_16023_1) or (S_ischiensis_contig41_12637_1 and S_ischiensis_contig41_12638_1) or (S_ischiensis_contig3_9135_1) or (S_ischiensis_contig35_10910_1) or (S_ischiensis_contig90_20845_1) or (S_ischiensis_contig9_20534_1)

3. ATP:1D-myo-inositol-1,3,4-trisphosphate 6-phosphotransferase
   D-myo-inositol (1,3,4)-trisphosphate + ATP → H+ + D-myo-inositol (1,3,4,6)-tetrakisphosphate + ADP  (cytosol)
   Genes: (S_ischiensis_contig15_3502_1) or (S_ischiensis_contig59_16023_1) or (S_ischiensis_contig20_6038_1 and S_ischiensis_contig20_6037_1) or (S_ischiensis_contig20_6037_1) or (S_ischiensis_contig20_6038_1) or (S_ischiensis_contig85_20137_1) or (S_ischiensis_contig59_16024_1 and S_ischiensis_contig59_16023_1)

4. ATP:1D-myo-inositol-1,3,4,6-tetrakisphosphate 5-phosphotransferase
   D-myo-inositol (1,3,4,6)-tetrakisphosphate + ATP → H+ + D-myo-inositol 1,3,4,5,6-pentakisphosphate + ADP  (cytosol)
   Genes: (S_ischiensis_contig15_3504_1) or (S_ischiensis_contig15_3502_1) or (S_ischiensis_contig15_3504_1 and S_ischiensis_contig15_3503_1 and S_ischiensis_contig15_3502_1)

5. ATP:1D-myo-inositol 1,3,4,5,6-pentakisphosphate 2-phosphotransferase
   ATP + D-myo-inositol 1,3,4,5,6-pentakisphosphate → ADP + phytate + H+  (cytosol)
   Genes: (S_ischiensis_contig68_17740_1) or (S_ischiensis_contig9_20375_1)

Genes: S_ischiensis_contig15_3504_1, S_ischiensis_contig15_3502_1, S_ischiensis_contig15_3503_1, S_ischiensis_contig15_3505_1, S_ischiensis_contig59_16023_1, S_ischiensis_contig20_6038_1, S_ischiensis_contig20_6037_1, S_ischiensis_contig85_20137_1, S_ischiensis_contig59_16024_1, S_ischiensis_contig68_17740_1, S_ischiensis_contig9_20375_1, S_ischiensis_contig35_10909_1, S_ischiensis_contig3_9134_1, S_ischiensis_contig7_18019_1, S_ischiensis_contig41_12637_1, S_ischiensis_contig41_12638_1, S_ischiensis_contig3_9135_1, S_ischiensis_contig35_10910_1, S_ischiensis_contig90_20845_1, S_ischiensis_contig9_20534_1

Subsystem: 1D-myo-inositol hexakisphosphate biosynthesis II (mammalian)